Coenzyme metabolism > prenylquinone biosynthesis > solanesyl diphosphate synthase activities
Eucalyptus grandis, MapMan bin assignment (PLAZA 5.0)

Identifier: 7.8.2
Parent bin: Coenzyme metabolism > prenylquinone biosynthesis
Child terms with annotated genes: Coenzyme metabolism > prenylquinone biosynthesis > solanesyl diphosphate synthase activities > solanesyl diphosphate synthase (SPS1/2) (2); Coenzyme metabolism > prenylquinone biosynthesis > solanesyl diphosphate synthase activities > trans-long-chain prenyl diphosphate synthase (PPPS) (1)

Coenzyme metabolism > prenylquinone biosynthesis > solanesyl diphosphate synthase activities > solanesyl diphosphate synthase (SPS1/2) (2):
Eucgr.L03208 LOC104450052

Coenzyme metabolism > prenylquinone biosynthesis > solanesyl diphosphate synthase activities > trans-long-chain prenyl diphosphate synthase (PPPS) (1):
LOC104444866
